Glycolysis in Streptococcus penaeicida

Class: Carbohydrate degradation. Proteins placed by automatic annotation (unreviewed entries).

Sub-pathway: D-glyceraldehyde 3-phosphate and glycerone phosphate from D-glucose
Step 2 of 4: glucose-6-phosphate isomerase (EC 5.3.1.9). Genes: pgi (AT575_09065, A0A2N8LAH2)
  alpha-D-glucose 6-phosphate = beta-D-fructose 6-phosphate [RHEA:11816]
Step 3 of 4: 6-phosphofructokinase (EC 2.7.1.11). Genes: pfkA (AT575_03975, A0A2N8LCZ6)
  beta-D-fructose 6-phosphate + ATP = beta-D-fructose 1,6-bisphosphate + ADP + H(+) [RHEA:16109]

Sub-pathway: D-glyceraldehyde 3-phosphate from glycerone phosphate
Step 1 of 1: triose-phosphate isomerase (EC 5.3.1.1). Genes: tpiA (AT575_01975, A0A2N8LDT6)
  D-glyceraldehyde 3-phosphate = dihydroxyacetone phosphate [RHEA:18585]

Sub-pathway: pyruvate from D-glyceraldehyde 3-phosphate
Step 2 of 5: phosphoglycerate kinase (EC 2.7.2.3). Genes: pgk (AT575_08650, A0A2N8LA94)
  (2R)-3-phosphoglycerate + ATP = (2R)-3-phospho-glyceroyl phosphate + ADP [RHEA:14801]
Step 3 of 5: phosphoglycerate mutase (2,3-diphosphoglycerate-dependent) (EC 5.4.2.11); phosphoglycerate mutase (2,3-diphosphoglycerate-independent) (EC 5.4.2.12). Genes: gpmA (AT575_05405, A0A2N8LC14)
  (2R)-2-phosphoglycerate = (2R)-3-phosphoglycerate [RHEA:15901]
Step 4 of 5: phosphopyruvate hydratase (EC 4.2.1.11). Genes: eno (AT575_02235, A0A2N8LDM6)
  (2R)-2-phosphoglycerate = phosphoenolpyruvate + H2O [RHEA:10164]
Step 5 of 5: pyruvate kinase (EC 2.7.1.40). Genes: AT575_03970 (A0A2N8LD06)
  pyruvate + ATP = phosphoenolpyruvate + ADP + H(+) [RHEA:18157]
